Protein neddylation in Melospiza melodia

Class: Protein modification. Proteins placed by automatic annotation (unreviewed entries).

Other members. Genes: Uba3 (MELMEL_R13862, A0A7K4PHB8), Nae1 (MELMEL_R08040, A0A7K4Q769)
